Shigella flexneri 961332
========================

Carbohydrate-active enzymes of this genome, by CAZy family (locus or protein name [GenBank protein]).
Taxonomy ID: 623
Lineage: cellular organisms; Bacteria; Pseudomonadati; Pseudomonadota; Gammaproteobacteria; Enterobacterales; Enterobacteriaceae; Shigella
Glycoside Hydrolases (GH) in 37 proteins; GlycosylTransferases (GT) in 31 proteins; Carbohydrate Esterases (CE) in 3 proteins; Carbohydrate-Binding Modules (CBM) in 8 proteins

GH1
  H0G39_04370 (BglA) [UUR42546.1]
GH2
  H0G39_03215 (EbgA) [UUR42369.1]
  H0G39_10915 (UidA) (fragment) [UUR43516.1]
GH3
  H0G39_07900 (BglX) [UUR43113.1]
  H0G39_13695 (NagZ) [UUR40369.1]
GH4
  H0G39_11690 (CelF) [UUR40062.1]
  H0G39_21320 (MelA) [UUR41545.1]
GH8
  H0G39_00960 (BcsZ) [UUR41987.1]
GH13
  H0G39_00690 (MalS) [UUR41945.1]
  H0G39_09145 (AmyA) [UUR43277.1]
  H0G39_20565 (TreC) [UUR41428.1]
GH23
  H0G39_04010 (MltC) [UUR43648.1]
  H0G39_24985 (IpgF) [UUR44009.1]
  H0G39_05870 (MltF) [UUR42776.1]
  H0G39_13265 (EmtA) [UUR40298.1]
  H0G39_19670 (SltY) [UUR41284.1]
GH23+CBM50+CBM50
  H0G39_18590 (MltD) [UUR41102.1]
GH24
  H0G39_16035 [UUR40720.1]
GH31
  H0G39_22170 (YihQ) [UUR41673.1]
  H0G39_00295 (YicI) [UUR41873.1]
GH32
  H0G39_06820 (CscA) [UUR42932.1]
GH37
  H0G39_01030 [UUR41999.1]
  H0G39_13210 (TreA) [UUR40290.1]
GH38
  H0G39_16755 (MngB) [UUR40823.1]
GH63
  H0G39_03195 (YgjK) [UUR42366.1]
GH65
  H0G39_12555 (YcjT) [UUR40178.1]
GH73
  H0G39_00695 [UUR41946.1]
  H0G39_13820 (FlgJ) [UUR40390.1]
GH102
  H0G39_04705 (MltA) [UUR42595.1]
GH103
  H0G39_05235 (MltB) [UUR42684.1]
GH186
  H0G39_14015 (MdoG) [UUR43742.1]
  H0G39_10175 (OpgD) [UUR43406.1]
GHnc
  H0G39_23340 [UUR43914.1]
  H0G39_13745 (YceG) [UUR40377.1]
GT2
  H0G39_08435 [UUR43193.1]
  H0G39_07305 (ArnC) [UUR43017.1]
  H0G39_08440 (RfbG) [UUR43194.1]
  H0G39_18115 [UUR41035.1]
  H0G39_14010 (MdoH) [UUR40417.1]
GT4
  H0G39_00450 [UUR41902.1]
  H0G39_00425 [UUR41897.1]
  H0G39_08365 (WcaI) [UUR43180.1]
  H0G39_24500 (CapU) [UUR44092.1]
GT5
  H0G39_01515 (GlgA) [UUR42083.1]
GT8
  H0G39_00435 (WaaO) [UUR41899.1]
  H0G39_00445 [UUR41901.1]
GT9
  H0G39_00465 (RfaF) [UUR41905.1]
  H0G39_00420 (RfaQ) [UUR41896.1]
  H0G39_00460 (RfaC) [UUR41904.1]
GT19
  H0G39_18745 (LpxB) [UUR41126.1]
GT26
  H0G39_22630 (RffM) [UUR41736.1]
GT28
  H0G39_19175 (MurG) [UUR41201.1]
GT30
  H0G39_00410 (WaaA) [UUR41894.1]
GT35
  H0G39_01575 (MalP) [UUR42092.1]
  H0G39_01520 (GlgP) [UUR42084.1]
GT51
  H0G39_01695 (MrcA) [UUR42114.1]
  H0G39_18910 (MrcB) [UUR41154.1]
GT56
  H0G39_22640 (RffT) [UUR41738.1]
GT83
  H0G39_07290 (ArnT) [UUR43015.1]
GT119
  H0G39_19180 (FtsW) [UUR41202.1]
GT120
  H0G39_22635 (WzyE) [UUR41737.1]
GT121
  H0G39_00455 (RfaL) [UUR41903.1]
GT126
  H0G39_08445 (WzY) [UUR43195.1]
GTnc
  H0G39_08325 (WcaC) [UUR43175.1]
  H0G39_17295 (NrfB) [UUR40899.1]
CE8
  H0G39_15035 [UUR40568.1]
CE9
  H0G39_16490 (NagA) [UUR40779.1]
CE11
  H0G39_19145 (LpxC) [UUR41195.1]
CBM34+GH13
  H0G39_17955 (MalZ) [UUR41011.1]
CBM48+GH13
  H0G39_01505 (GlgX) [UUR42081.1]
  H0G39_01500 (GlgB) [UUR42080.1]
CBM50
  H0G39_05415 (KbP) [UUR42712.1]
  H0G39_04480 (ActS) [UUR42562.1]
  H0G39_05020 (NlpD) [UUR42650.1]
  H0G39_09730 (MepM) [UUR43356.1]